Organism: Billgrantia gudaonensis. Proteins placed by automatic annotation (unreviewed entries).

Sub-pathway: GMP from guanine
Step 1 of 1: hypoxanthine phosphoribosyltransferase (EC 2.4.2.8); xanthine phosphoribosyltransferase (EC 2.4.2.22). Genes: gpt (SAMN04487954_106138, A0A1G8VAG9)
  GMP + diphosphate = guanine + 5-phospho-alpha-D-ribose 1-diphosphate [RHEA:25424]
  IMP + diphosphate = hypoxanthine + 5-phospho-alpha-D-ribose 1-diphosphate [RHEA:17973]
  XMP + diphosphate = xanthine + 5-phospho-alpha-D-ribose 1-diphosphate [RHEA:10800]

Pathway: GMP biosynthesis via salvage pathway (purine metabolism) in Billgrantia gudaonensis.
